Tetrahydrofolate biosynthesis in Shimia thalassica

Class: Cofactor biosynthesis. Proteins placed by automatic annotation (unreviewed entries).

Sub-pathway: 7,8-dihydrofolate from 2-amino-4-hydroxy-6-hydroxymethyl-7,8-dihydropteridine diphosphate and 4-aminobenzoate
Step 1 of 2: dihydropteroate synthase (EC 2.5.1.15). Genes: folP (PH7735_00631, A0A0P1I2R0)
  (7,8-dihydropterin-6-yl)methyl diphosphate + 4-aminobenzoate = 7,8-dihydropteroate + diphosphate [RHEA:19949]
Step 2 of 2: tetrahydrofolate synthase (EC 6.3.2.17); dihydrofolate synthase (EC 6.3.2.12). Genes: fgs (PH7735_04034, A0A0N7MAS7)
  (6S)-5,6,7,8-tetrahydrofolyl-(gamma-L-Glu)(n) + L-glutamate + ATP = (6S)-5,6,7,8-tetrahydrofolyl-(gamma-L-Glu)(n+1) + ADP + phosphate + H(+) [RHEA:10580]
  7,8-dihydropteroate + L-glutamate + ATP = 7,8-dihydrofolate + ADP + phosphate + H(+) [RHEA:23584]
  10-formyltetrahydrofolyl-(gamma-L-Glu)(n) + L-glutamate + ATP = 10-formyltetrahydrofolyl-(gamma-L-Glu)(n+1) + ADP + phosphate + H(+) [RHEA:51904]
  (6R)-5,10-methylenetetrahydrofolyl-(gamma-L-Glu)(n) + L-glutamate + ATP = (6R)-5,10-methylenetetrahydrofolyl-(gamma-L-Glu)(n+1) + ADP + phosphate + H(+) [RHEA:51912]

Not placed at a step:
Other members. Genes: folK (PH7735_00204, A0A0P1ICK3)
